AGORA2 Culturomica massiliensis DSM 103121: Glyoxylate and dicarboxylate metabolism
Organism: Culturomica massiliensis DSM 103121
3 reactions and 3 genes.

reaction | equation | compartment | EC | gene rule | PMID
GLYCLTDx: Glycolate dehydrogenase (NAD) | glyoxylate + H+ + NADH => glycolate + NAD+ | cytosol | 1.1.1.26 | BN8908_RS02935 | -
GLYCLTDy: Glycolate Dehydrogenase (NADP) | glyoxylate + H+ + NADPH => glycolate + NADP+ | cytosol | 1.1.1.79 | BN8908_RS02935 or BN8908_RS02935 | -
PGLYCP: Phosphoglycolate Phosphatase | 2-phosphonatoglycolate(3-) + H2O => glycolate + phosphate | cytosol | 3.1.3.18 | BN8908_RS11020 or BN8908_RS10275 | -